Organism: Physcomitrium patens
Source: MapMan bin assignment (MapMan store resource 542)

Genes assigned to this bin (2):
- pp3c11_15430v3.1
- pp3c2_26340v3.1

MapMan bin: Lipid metabolism > sphingolipid metabolism > sphingolipid phosphorylation > long-chain base phosphate metabolism > sphingoid long-chain base phosphate phosphatase (SPP1)
Identifier: 5.4.5.3.3
Parent bin: Lipid metabolism > sphingolipid metabolism > sphingolipid phosphorylation > long-chain base phosphate metabolism
